One subsystem of EMBL GEMs Jeotgalibacillus campisalis SF 57, a genome-scale metabolic model of Jeotgalibacillus campisalis SF 57: 5 reactions and 2 genes.
The model file names no subsystems; reactions are grouped by the subsystem or pathway that their identifiers have in BiGG, VMH, KEGG or MetaCyc, so a group may be only a fragment of its pathway.

1. Catechol 1,2-dioxygenase;, EC 1.13.11.1
   O2 + Catechol -> 2 H+ + Cis,cis-Muconate  (cytosol)

2. Muconate cycloisomerase, EC 5.5.1.1
   H+ + Cis,cis-Muconate <-> Mucolactone  (cytosol)
   Genes: WP_041053685.1

3. Mucolactone isomerase, EC 5.3.3.4
   Mucolactone <-> 5-Oxo-4,5-dihydrofuran-2-acetate  (cytosol)

4. 3-oxoadipate enol-lactone hydrolase, EC 3.1.1.24
   H2O + 5-Oxo-4,5-dihydrofuran-2-acetate -> H+ + 3-Oxoadipate  (cytosol)
   Genes: WP_041056121.1

5. 3-oxoadipate CoA-transferase, EC 2.8.3.6
   Succinyl-CoA + 3-Oxoadipate -> 3-Oxoadipyl-CoA + Succinate  (cytosol)

Subsystem: Aromatic Compounds Degradation, B Ketoadipate pathway